# ABC transporters - Candidatus Electrothrix communis
KEGG pathway ecom02010
Organism: Candidatus Electrothrix communis (Prokaryotes > Bacteria > Thermodesulfobacteriota > Electrothrix)
The steps and any description are KEGG's general ones. This genome's genes are matched to them by orthology.
Class: Environmental Information Processing > Membrane transport

## Interactions and regulation (reference wiring, genes placed by orthology)
  Orthophosphate is linked to the complex of pstB + pstA + pstC + QTN59_15915 [pstS] (relation type not given).
  Orthophosphoric monoester is linked to phnD (relation type not given).
  Lipopolysaccharide is linked to the complex of QTN59_00050 [wzt]/QTN59_12955 [wzt] + QTN59_12960 [wzm] (relation type not given).
  Teichoic acid is linked to QTN59_00055 [tagG] (relation type not given).
  Molybdate is linked to the complex of modC + modB + modA/QTN59_11855 [modA] (relation type not given).
  L-Cystine is linked to QTN59_03600 [tcyA] (relation type not given).
  L-Amino acid is linked to the complex of QTN59_17855 [aapP] + QTN59_17850 [aapM] + QTN59_17845 [aapQ] + QTN59_17840 [aapJ] (relation type not given).
  Lipoprotein is linked to the complex of QTN59_00465 [lolD] + QTN59_00460 [lolC_E_F] (relation type not given).
  Lipopolysaccharide is linked to the complex of lptB + QTN59_20995 [lptG] + QTN59_20760 [lptF] (relation type not given).
  L-Valine/L-Leucine/L-Isoleucine is linked to the complex of QTN59_05885 [livF]/QTN59_17030 [livF] + QTN59_05730 [livG]/QTN59_17035 [livG] + livM/QTN59_11655 [livM] + QTN59_02740 [livH]/QTN59_17590 [livH] + QTN59_01230 [livK]/QTN59_06375 [livK]/QTN59_06410 [livK] (relation type not given).
  Phospholipid is linked to the complex of QTN59_02260 [mlaF] + QTN59_02255 [mlaE] + QTN59_02275 [mlaC] + mlaD (relation type not given).
  Zinc cation is linked to the complex of QTN59_01050 [znuC]/QTN59_16945 [znuC] + QTN59_01045 [znuB]/QTN59_16950 [znuB] + QTN59_01055 [znuA]/QTN59_16940 [znuA] (relation type not given).
  AI-2/D-Ribose/D-Xylose is linked to QTN59_06750 [rbsB] (relation type not given).
  Cobalt ion is linked to the complex of cbiQ + cbiM + QTN59_02550 [cbiO] (relation type not given).
  Nickel is linked to the complex of cbiQ + cbiM + QTN59_02550 [cbiO] + QTN59_02785 [cbiK] (relation type not given).

## Genes
  modA (QTN59_08380): molybdate ABC transporter substrate-binding protein [K02020]
  QTN59_11855: substrate-binding domain-containing protein [K02020]
  modB (QTN59_08400): molybdate ABC transporter permease subunit [K02018]
  modC (QTN59_08405): molybdenum ABC transporter ATP-binding protein [K02017; EC 7.3.2.5]
  QTN59_02275: ABC transporter substrate-binding protein [K07323]
  mlaD (QTN59_02265): outer membrane lipid asymmetry maintenance protein MlaD [K02067]
  QTN59_02255: ABC transporter permease [K02066]
  QTN59_02260: ATP-binding cassette domain-containing protein [K02065]
  QTN59_06750: substrate-binding domain-containing protein [K10439]
  QTN59_15915: PstS family phosphate ABC transporter substrate-binding protein [K02040]
  pstC (QTN59_15925): phosphate ABC transporter permease subunit PstC [K02037]
  pstA (QTN59_15920): phosphate ABC transporter permease PstA [K02038]
  pstB (QTN59_15910): phosphate ABC transporter ATP-binding protein PstB [K02036; EC 7.3.2.1]
  phnD (QTN59_18185): phosphate/phosphite/phosphonate ABC transporter substrate-binding protein [K02044]
  QTN59_17840: amino acid ABC transporter substrate-binding protein [K09969]
  QTN59_17845: amino acid ABC transporter permease [K09970]
  QTN59_17850: amino acid ABC transporter permease [K09971]
  QTN59_17855: amino acid ABC transporter ATP-binding protein [K09972; EC 7.4.2.1]
  QTN59_03600: ABC transporter substrate-binding protein/permease [K02424]
  QTN59_01230: substrate-binding protein [K01999]
  QTN59_06375: branched-chain amino acid ABC transporter substrate-binding protein [K01999]
  QTN59_06410: ABC transporter substrate-binding protein [K01999]
  QTN59_02740: branched-chain amino acid ABC transporter permease LivH [K01997]
  QTN59_17590: branched-chain amino acid ABC transporter permease [K01997]
  livM (QTN59_05715): high-affinity branched-chain amino acid ABC transporter permease LivM [K01998]
  QTN59_11655: branched-chain amino acid ABC transporter permease [K01998]
  QTN59_05730: ABC transporter ATP-binding protein [K01995]
  QTN59_17035: ABC transporter ATP-binding protein [K01995]
  QTN59_05885: ABC transporter ATP-binding protein [K01996]
  QTN59_17030: ABC transporter ATP-binding protein [K01996]
  QTN59_20450: extracellular solute-binding protein [K13893]
  QTN59_03895: ABC transporter permease subunit [K13894]
  QTN59_03900: ABC transporter permease [K13895]
  QTN59_01085: ABC transporter ATP-binding protein [K13896]
  QTN59_01055: zinc ABC transporter substrate-binding protein [K09815]
  QTN59_16940: zinc ABC transporter substrate-binding protein [K09815]
  QTN59_01045: metal ABC transporter permease [K09816]
  QTN59_16950: metal ABC transporter permease [K09816]
  QTN59_01050: ABC transporter ATP-binding protein [K09817; EC 7.2.2.20]
  QTN59_16945: metal ABC transporter ATP-binding protein [K09817; EC 7.2.2.20]
  cbiM (QTN59_02795): cobalt transporter CbiM [K02007]
  cbiQ (QTN59_02780): cobalt ECF transporter T component CbiQ [K02008]
  QTN59_02550: ABC transporter ATP-binding protein [K02006]
  QTN59_02785: DUF4198 domain-containing protein [K10094]
  QTN59_02790: hypothetical protein [K16915]
  QTN59_16020: carboxypeptidase-like regulatory domain-containing protein [K16915]
  QTN59_12960: ABC transporter permease [K09690]
  QTN59_00050: ABC transporter ATP-binding protein [K09691; EC 7.5.2.14]
  QTN59_12955: ABC transporter ATP-binding protein [K09691; EC 7.5.2.14]
  QTN59_00055: ABC transporter permease [K09692]
  QTN59_00460: lipoprotein-releasing ABC transporter permease subunit [K09808]
  QTN59_00465: ABC transporter ATP-binding protein [K09810; EC 7.6.2.-]
  QTN59_20760: LptF/LptG family permease [K07091]
  QTN59_20995: LptF/LptG family permease [K11720]
  lptB (QTN59_16395): LPS export ABC transporter ATP-binding protein [K06861; EC 7.5.2.5]
  QTN59_02155: permease-like cell division protein FtsX [K09811]
  ftsE (QTN59_02150): cell division ATP-binding protein FtsE [K09812]
  msbA (QTN59_18725): lipid A export permease/ATP-binding protein MsbA [K11085; EC 7.5.2.6]
  QTN59_10480: ABC transporter ATP-binding protein [K18889]
  QTN59_10475: ABC transporter ATP-binding protein [K18890]
